Arginine and proline metabolism in Eggerthella lenta CC86D54
Subsystem of AGORA2 Eggerthella lenta CC86D54, a genome-scale metabolic model of Eggerthella lenta CC86D54, version 2.01. It holds 23 reactions and 42 genes.

1. 5-deoxyadenosine nuclosidase (5DOAN)
   5-Deoxyadenosine + Water → 5-deoxyribose + Adenine  (cytosol)

2. acetylornithine transaminase (ACOTA), EC 2.6.1.11
   N(2)-acetyl-L-ornithine + 2-Oxoglutarate ⇌ 2-acetamido-5-oxopentanoate + L-glutamate  (cytosol)
   Genes: Eggerthella_lenta_CC86D54.CDS.1350_CDS or Eggerthella_lenta_CC86D54.CDS.1350

3. glutamate 5-kinase (GLU5K), EC 2.7.2.11
   ATP + L-glutamate → ADP + L-Glutamate 5-phosphate  (cytosol)
   Genes: Eggerthella_lenta_CC86D54.CDS.1439_CDS or Eggerthella_lenta_CC86D54.CDS.1439

4. Glutamate-5-semialdehyde dehydrogenase, reversible (G5SDr), EC 1.2.1.41
   L-Glutamate 5-phosphate + proton + Nicotinamide adenine dinucleotide phosphate - reduced ⇌ L-Glutamate 5-semialdehyde + Nicotinamide adenine dinucleotide phosphate + hydrogenphosphate  (cytosol)
   Genes: Eggerthella_lenta_CC86D54.CDS.1440_CDS or Eggerthella_lenta_CC86D54.CDS.1440

5. ornithine transacetylase (ORNTAC), EC 2.3.1.35
   N(2)-acetyl-L-ornithine + L-glutamate ⇌ N-acetyl-L-glutamate(2-) + Ornithine  (cytosol)
   Genes: Eggerthella_lenta_CC86D54.CDS.2258_CDS or Eggerthella_lenta_CC86D54.CDS.1348 or Eggerthella_lenta_CC86D54.CDS.1348_CDS or Eggerthella_lenta_CC86D54.CDS.2258

6. acetylglutamate kinase (ACGK), EC 2.7.2.8
   N-acetyl-L-glutamate(2-) + ATP → N-acetyl-L-gamma-glutamyl phosphate(3-) + ADP  (cytosol)
   Genes: (Eggerthella_lenta_CC86D54.CDS.1349 or Eggerthella_lenta_CC86D54.CDS.1349_CDS) or (Eggerthella_lenta_CC86D54.CDS.1349_CDS or Eggerthella_lenta_CC86D54.CDS.1349)

7. L-Arginine:glycine amidinotransferase (ARGAMDTR)
   4-Aminobutanoate + L-arginine ⇌ 4-Guanidinobutanoate + Ornithine  (cytosol)
   Genes: Eggerthella_lenta_CC86D54.CDS.355_CDS or Eggerthella_lenta_CC86D54.CDS.355

8. ornithine transaminase (ORNTA), EC 2.6.1.13
   2-Oxoglutarate + Ornithine → L-Glutamate 5-semialdehyde + L-glutamate  (cytosol)

9. Agmantine deiminase (AGMD), EC 3.5.3.12
   agmatinium(2+) + Water → N-Carbamoylputrescine + Ammonium  (cytosol)
   Genes: Eggerthella_lenta_CC86D54.CDS.280_CDS or Eggerthella_lenta_CC86D54.CDS.270_CDS or Eggerthella_lenta_CC86D54.CDS.270 or Eggerthella_lenta_CC86D54.CDS.280

10. allophanate hydrolase (ALPHNH), EC 3.5.1.54
   Allophanate + Water + 3 proton → 2 Carbon dioxide + 2 Ammonium  (cytosol)
   Genes: (Eggerthella_lenta_CC86D54.CDS.2839 or Eggerthella_lenta_CC86D54.CDS.2839_CDS) and (Eggerthella_lenta_CC86D54.CDS.2838_CDS or Eggerthella_lenta_CC86D54.CDS.2838)

11. amidase (AMID), EC 3.5.1.4
   4-Guanidinobutanamide + Water → 4-Guanidinobutanoate + Ammonium  (cytosol)
   Genes: Eggerthella_lenta_CC86D54.CDS.797_CDS or Eggerthella_lenta_CC86D54.CDS.797

12. amidase (AMID2), EC 3.5.1.4
   Water + 2-Phenylacetamide → Ammonium + phenylacetate  (cytosol)
   Genes: Eggerthella_lenta_CC86D54.CDS.797 or Eggerthella_lenta_CC86D54.CDS.797_CDS

13. amidase (AMID4), EC 3.5.1.4
   Acetamide + Water → Acetate + Ammonium  (cytosol)
   Genes: Eggerthella_lenta_CC86D54.CDS.797_CDS or Eggerthella_lenta_CC86D54.CDS.797

14. amidase (AMID5), EC 3.5.1.4
   Acrylamide + Water → acrylate + Ammonium  (cytosol)
   Genes: Eggerthella_lenta_CC86D54.CDS.797_CDS or Eggerthella_lenta_CC86D54.CDS.797

15. Arginine deiminase (ARGDA), EC 3.5.3.6
   L-arginine + Water → L-citrulline + Ammonium  (cytosol)
   Genes: (Eggerthella_lenta_CC86D54.CDS.2823_CDS or Eggerthella_lenta_CC86D54.CDS.1503 or Eggerthella_lenta_CC86D54.CDS.1503_CDS or Eggerthella_lenta_CC86D54.CDS.2823) or (Eggerthella_lenta_CC86D54.CDS.2823_CDS or Eggerthella_lenta_CC86D54.CDS.1503_CDS or Eggerthella_lenta_CC86D54.CDS.1503 or Eggerthella_lenta_CC86D54.CDS.2823)

16. Carbamate kinase (CBMKr), EC 2.7.2.2
   ATP + Carbon dioxide + Ammonium ⇌ ADP + Carbamoyl phosphate + 2 proton  (cytosol)
   Genes: Eggerthella_lenta_CC86D54.CDS.1505_CDS or Eggerthella_lenta_CC86D54.CDS.269_CDS or Eggerthella_lenta_CC86D54.CDS.279_CDS or Eggerthella_lenta_CC86D54.CDS.269 or Eggerthella_lenta_CC86D54.CDS.1505 or Eggerthella_lenta_CC86D54.CDS.279

17. L-Erythro-4-Hydroxyglutamate:2-Oxoglutarate Aminotransferase (EHGLAT), EC 2.6.1.1
   2-Oxoglutarate + erythro-4-hydroxy-L-glutamate(1-) → 4-hydroxy-2-oxoglutarate(2-) + L-glutamate  (cytosol)
   Genes: Eggerthella_lenta_CC86D54.CDS.2808_CDS or Eggerthella_lenta_CC86D54.CDS.2808

18. gamma-glutamyl-gamma aminobutyric acid dehydrogenase (GGGABADr), EC 1.2.1.-
   gamma-glutamyl-gamma-butyraldehyde + Water + Nicotinamide adenine dinucleotide phosphate ⇌ gamma-glutamyl-gamma aminobutyric acid + 2 proton + Nicotinamide adenine dinucleotide phosphate - reduced  (cytosol)
   Genes: Eggerthella_lenta_CC86D54.CDS.1574_CDS or Eggerthella_lenta_CC86D54.CDS.1574

19. Gamma-glutamyl-gamma aminobutyric acid dehydrogenase, NAD (GGGABARr), EC 1.2.1.-
   gamma-glutamyl-gamma-butyraldehyde + Water + Nicotinamide adenine dinucleotide ⇌ gamma-glutamyl-gamma aminobutyric acid + 2 proton + Nicotinamide adenine dinucleotide - reduced  (cytosol)
   Genes: Eggerthella_lenta_CC86D54.CDS.1574_CDS or Eggerthella_lenta_CC86D54.CDS.1574

20. 5-Methylthioribose-1-Phosphate Isomerase (MTRI), EC 5.3.1.23
   5-Methylthio-5-deoxy-D-ribose 1-phosphate ⇌ 5-Methylthio-5-deoxy-D-ribulose 1-phosphate  (cytosol)
   Genes: Eggerthella_lenta_CC86D54.CDS.1111 or Eggerthella_lenta_CC86D54.CDS.1111_CDS

21. L-ProlineNADP+ 5-oxidoreductase (P5CRyr), EC 1.5.1.2
   Nicotinamide adenine dinucleotide phosphate + L-proline ⇌ 1-Pyrroline-5-carboxylate + 2 proton + Nicotinamide adenine dinucleotide phosphate - reduced  (cytosol)
   Genes: Eggerthella_lenta_CC86D54.CDS.1389 or Eggerthella_lenta_CC86D54.CDS.1389_CDS

22. L-ProlineNAD+ 5-Oxidoreductase (PRO1x), EC 1.5.1.2, 1.5.99.8
   Nicotinamide adenine dinucleotide + L-proline → 1-Pyrroline-5-carboxylate + 2 proton + Nicotinamide adenine dinucleotide - reduced  (cytosol)
   Genes: Eggerthella_lenta_CC86D54.CDS.1389_CDS or Eggerthella_lenta_CC86D54.CDS.1389

23. Succinylarginine dihydrolase (SADH), EC 2.6.1.69
   2 Water + 2 proton + N2-Succinyl-L-arginine → Carbon dioxide + 2 Ammonium + N2-Succinyl-L-ornithine  (cytosol)
   Genes: Eggerthella_lenta_CC86D54.CDS.2823 or Eggerthella_lenta_CC86D54.CDS.2823_CDS or Eggerthella_lenta_CC86D54.CDS.1503_CDS or Eggerthella_lenta_CC86D54.CDS.1503